# Vesicle trafficking > exocytic trafficking > Exocyst complex > component SEC10

Organism: Amborella trichopoda
Source: MapMan bin assignment (PLAZA 5.0)

Genes assigned to this bin (1):
- ATR0829G125

Identifier: 22.5.1.6
Parent bin: Vesicle trafficking > exocytic trafficking > Exocyst complex
